Organism: Pueribacillus theae. Proteins placed by automatic annotation (unreviewed entries).

Other members. Genes: efp (DCC39_01890, A0A2U1K758)

Pathway: polypeptide chain elongation (protein biosynthesis) in Pueribacillus theae.
